Organism: Penicillium digitatum PHI26. Proteins placed by automatic annotation (unreviewed entries).

Sub-pathway: dimethylallyl diphosphate from isopentenyl diphosphate
Step 1 of 1: isopentenyl-diphosphate Delta-isomerase (EC 5.3.3.2). Genes: PDIG_13880 (K9G8B1)
  isopentenyl diphosphate = dimethylallyl diphosphate [RHEA:23284]

Pathway: dimethylallyl diphosphate biosynthesis (isoprenoid biosynthesis) in Penicillium digitatum PHI26.
